MapMan bin: RNA biosynthesis > transcriptional regulation > GRF-GIF transcription factor complex > cofactor component GIF
Species: Phyllostachys edulis
Database: MapMan bin assignment (PLAZA 5.0)
Identifier: 15.5.50.2
Parent bin: RNA biosynthesis > transcriptional regulation > GRF-GIF transcription factor complex

Genes assigned to this bin (5):
PH02Gene11097 PH02Gene12550 PH02Gene24603 PH02Gene27236 PH02Gene44018
